A KEGG organism pathway
Organism: Lutibacter profundi (Prokaryotes > Bacteria > Bacteroidota > Lutibacter)
Genes are placed on KEGG's reference pathway by orthology. The organism may not use every step.

Genes
* Lupro_04800: molecular chaperone HtpG [K04079]
* Lupro_00855: tRNA-Met [K14230]
* Lupro_06780: tRNA-Met [K14230]
* Lupro_10175: tRNA-Met [K14230]
* Lupro_04540: molecular chaperone DnaK [K04043]
* groEL (Lupro_11310): molecular chaperone GroEL [K04077; EC 5.6.1.7]

Name of this pathway: Integrated stress response (ISR) signaling pathway - Lutibacter profundi
KEGG pathway lut04156
Class: Cellular Processes > Cell growth and death
